Clusters of the STRING functional association network
Organism: Bifidobacterium angulatum

Thiamine diphosphate metabolic process: thiS, thiF, thiG, thiD, thiC, thiM, AMK58578.1
Starch and sucrose metabolism, and Binding-protein-dependent transport system inner membrane component: AMK57051.1, AMK57060.1, AMK57061.1, AMK57079.1, AMK57081.1, AMK57082.1, AMK58449.1, AMK57083.1, glgX, malQ, AMK57284.1, glgP, AMK57379.1, AMK57389.1, AMK57390.1, AMK57391.1, AMK57392.1, AMK57399.1, AMK57401.1, AMK57402.1, malQ-2, gtfA, glgE, AMK57563.1, AMK57570.1, AMK57661.1, AMK57662.1, AMK57663.1, AMK57745.1, AMK57775.1, AMK57776.1, AMK57777.1, AMK57778.1, AMK57803.1, AMK57804.1, AMK57805.1, AMK57806.1, AMK58523.1, AMK57807.1, AMK57808.1, AMK57809.1, AMK57875.1, glgA, glgC, pulA, AMK58200.1, AMK58555.1, glgX-2, glgB, AMK58434.1
Starch and sucrose metabolism, and Starch-binding module 26: AMK57051.1, AMK57060.1, AMK57079.1, glgX, malQ, glgP, AMK57392.1, malQ-2, gtfA, glgE, AMK57563.1, AMK57570.1, AMK57745.1, AMK57778.1, AMK57803.1, AMK57804.1, AMK57805.1, AMK57806.1, AMK58523.1, AMK57807.1, AMK57808.1, AMK57809.1, AMK57875.1, glgA, glgC, pulA, glgX-2, glgB, AMK58434.1
Mixed, incl. Glucan metabolic process, and 4-alpha-glucanotransferase: glgX, malQ, glgP, malQ-2, glgE, AMK57803.1, AMK57804.1, AMK57805.1, AMK57806.1, AMK58523.1, AMK57807.1, AMK57808.1, glgA, glgC, pulA, glgX-2, glgB
Glucan metabolic process, and 4-alpha-glucanotransferase: glgX, malQ, glgP, malQ-2, glgE, AMK58523.1, glgA, glgC, pulA, glgX-2, glgB
Glycogen metabolic process, and 1,4-alpha-oligoglucan phosphorylase activity: glgP, AMK58523.1, glgC, pulA, glgB
Carbohydrate transmembrane transporter activity, and Domain of unknown function (DUF3459): AMK57803.1, AMK57804.1, AMK57805.1, AMK57806.1, AMK57807.1, AMK57808.1
Oligo-1,6-glucosidase, domain 2, and Glycosyl hydrolases family 32: AMK57060.1, AMK57079.1, AMK57392.1, gtfA, AMK57745.1
Bacterial extracellular solute-binding protein, and MetI-like superfamily: AMK57061.1, AMK57081.1, AMK57082.1, AMK58449.1, AMK57083.1, AMK57284.1, AMK57379.1, AMK57389.1, AMK57390.1, AMK57391.1, AMK57399.1, AMK57401.1, AMK57402.1, AMK57661.1, AMK57662.1, AMK57663.1, AMK57775.1, AMK57776.1, AMK57777.1, AMK58200.1, AMK58555.1
Bacterial extracellular solute-binding protein, and ABC-type maltose transporter activity: AMK57061.1, AMK57379.1, AMK57389.1, AMK57390.1, AMK57391.1, AMK57399.1, AMK57401.1, AMK57402.1, AMK57661.1, AMK57662.1, AMK57663.1, AMK57775.1, AMK57776.1, AMK57777.1
Bacterial extracellular solute-binding protein, and ABC-type maltose transporter activity: AMK57061.1, AMK57389.1, AMK57390.1, AMK57391.1, AMK57399.1, AMK57401.1, AMK57402.1
Mixed, incl. Carbohydrate transmembrane transporter activity, and Bacterial extracellular solute-binding protein: AMK57379.1, AMK57661.1, AMK57662.1, AMK57663.1, AMK57775.1, AMK57776.1, AMK57777.1
tRNA aminoacylation for protein translation: ileS, lysS, serS, AMK57329.1, trpS, metG, valS, argS, cysS, gltX, proS, hisS, aspS, fmt, leuS, thrS, tyrS
Galactose metabolism: AMK57387.1, galK, galT, galE, AMK57420.1, AMK57421.1, AMK57426.1, AMK57577.1, AMK57889.1, AMK58010.1, AMK58116.1
Galactosidase activity: AMK57387.1, AMK57426.1, AMK57577.1, AMK57889.1, AMK58010.1
Mixed, incl. Glycosyl hydrolases family 43, and Sialate O-acetylesterase: AMK58440.1, AMK58473.1, AMK57508.1, AMK57509.1, AMK57510.1, AMK57511.1, AMK57659.1, AMK57664.1, AMK57665.1, AMK58198.1, Bang102_006795, AMK58202.1, AMK58203.1, AMK58204.1
Xylan catabolic process, and Pectin lyase fold: AMK57508.1, AMK57509.1, AMK57510.1, AMK57511.1, AMK57659.1, AMK57664.1, AMK57665.1
tRNA aminoacylation for protein translation: ileS, lysS, serS, valS, argS, cysS, gltX, proS, leuS, thrS, tyrS
Glycosyl hydrolases family 43, and Arabinose metabolic process: AMK58198.1, Bang102_006795, AMK58202.1, AMK58203.1, AMK58204.1
Mixed, incl. HAD-hyrolase-like, and Acyltransferase family: AMK58551.1, AMK58115.1, AMK58117.1, AMK58118.1, AMK58119.1, AMK58121.1
Aminoacyl-tRNA synthetase, class I, conserved site, and Aminoacyl-tRNA editing domain: ileS, argS, gltX, proS, leuS
Mixed, incl. Major facilitator superfamily, and Fatty acid metabolic process: lmrB, AMK58443.1, AMK57077.1, AMK57078.1, AMK57084.1, AMK57115.1, AMK57116.1, AMK57118.1, AMK57119.1, AMK57120.1, Bang102_001495, AMK58074.1, AMK58092.1, AMK58093.1, AMK58227.1, AMK58228.1, AMK58229.1, AMK58230.1, AMK58560.1, AMK58304.1, AMK58570.1, AMK58577.1, lmrB-2
Mixed, incl. Major facilitator superfamily, and Sulfatase: lmrB, AMK58443.1, AMK57077.1, AMK57078.1, AMK57084.1, Bang102_001495, AMK58074.1, AMK58092.1, AMK58093.1, AMK58227.1, AMK58228.1, AMK58229.1, AMK58230.1, AMK58560.1, AMK58570.1, AMK58577.1, lmrB-2
Mixed, incl. Drug resistance transporter EmrB-like, and Sulfatase: lmrB, AMK57077.1, AMK57078.1, AMK57084.1, Bang102_001495, AMK58227.1, AMK58228.1, AMK58229.1, AMK58230.1, AMK58560.1, AMK58577.1, lmrB-2
Major facilitator superfamily, and Sulfatase: lmrB, Bang102_001495, AMK58560.1, AMK58577.1, lmrB-2
Mixed, incl. FAD binding, and Regulation of RNA stability: AMK57115.1, AMK57116.1, AMK57118.1, AMK57119.1, AMK57120.1, AMK58304.1
Mixed, incl. Proteolysis: AMK58411.1, AMK58412.1, AMK58413.1, AMK58414.1, AMK58415.1
Mixed, incl. Inner membrane component domain, and Cro/C1-type helix-turn-helix domain: AMK57335.1, AMK58481.1, AMK57336.1, AMK58300.1, AMK58301.1, AMK58302.1
Mixed, incl. Double zinc ribbon: AMK57735.1, AMK57737.1, AMK57738.1, AMK57739.1, AMK57740.1
3-5 exonuclease activity, and mRNA processing: rph, AMK57969.1, AMK57983.1, AMK58226.1, hrpA
Mixed, incl. Chaperone, and ATP-dependent peptidase activity: trxA, clpB, AMK57261.1, groEL, AMK57314.1, AMK58480.1, trxB, dnaK, grpE, AMK57408.1, AMK58482.1, groS, hflB, AMK57713.1, hrcA, dnaJ, clpX, clpP, clpP-2
Protein folding, and Clp protease: clpB, groEL, dnaK, grpE, AMK57408.1, AMK58482.1, groS, hrcA, dnaJ, clpX, clpP, clpP-2
Protein folding chaperone, and DnaJ domain: groEL, dnaK, grpE, AMK57408.1, AMK58482.1, groS
Ribonucleoside monophosphate metabolic process, and Purine metabolism: AMK57087.1, adk, purA, AMK57442.1, AMK57537.1, rdgB, fhs, AMK57625.1, hpt, guaB, AMK57731.1, AMK57796.1, nusB, carA, carB, pyrF, gmk, AMK58007.1, pyrB, pyrI, AMK58024.1, pyrF-2, AMK58026.1, pyrD, pyrE, apt, purH, AMK58147.1, xpt, pbuX, guaA, folD, pheT, purT, purC, AMK58404.1, purF, purM, purD, AMK58424.1, purK, purE, AMK58593.1
Purine nucleoside monophosphate biosynthetic process, and Ribonucleoside hydrolase-like: adk, purA, AMK57537.1, rdgB, fhs, hpt, guaB, AMK57731.1, AMK57796.1, AMK58007.1, apt, purH, AMK58147.1, xpt, pbuX, guaA, folD, purT, purC, AMK58404.1, purF, purM, purD, AMK58424.1, purK, purE
Purine biosynthesis: purA, fhs, AMK57796.1, purH, folD, purT, purC, AMK58404.1, purF, purM, purD, purK, purE
De novo IMP biosynthetic process: purC, AMK58404.1, purF, purM, purD, purK, purE
Purine metabolism: adk, AMK57537.1, rdgB, hpt, guaB, AMK57731.1, AMK58007.1, apt, AMK58147.1, xpt, pbuX, guaA, AMK58424.1
GMP biosynthetic process, and IMP dehydrogenase activity: AMK57537.1, rdgB, guaB, AMK58147.1, guaA
Purine nucleotide salvage, and Ribonucleoside hydrolase-like: adk, hpt, AMK57731.1, apt, AMK58424.1
